Organism: Dichomitus squalens. Proteins placed by automatic annotation (unreviewed entries).

Other members. Genes: BD310DRAFT_313068 (A0A4Q9NHV8), BD310DRAFT_999073 (A0A4Q9PCB8), BD310DRAFT_928226 (A0A4Q9PTR3), BD310DRAFT_849572 (A0A4Q9PXQ5), BD310DRAFT_922833 (A0A4Q9PZU7)

Pathway: L-arabinan degradation (glycan metabolism) in Dichomitus squalens.
